Redox homeostasis > thiol-based redox regulation > methionine sulfoxide reductase activities > methionine S-enantiomer sulfoxide reductase (MsrA)
Avicennia marina, MapMan bin assignment (PLAZA 5.0)

Identifier: 10.4.4.1
Parent bin: Redox homeostasis > thiol-based redox regulation > methionine sulfoxide reductase activities

Genes assigned to this bin (4):
MSTRG.27227, MSTRG.23184, MSTRG.8854, MSTRG.2702
